A KEGG organism pathway
Organism: Natrinema sp. J7-2 (Prokaryotes > Archaea > Methanobacteriota > Natrinema)
Projected from a reference pathway through KEGG orthologs, so not all of it need apply to this organism.
Only part of this genome's gene assignments is listed here.

## Reactions
  beta-Alanine <=> 3-Oxopropanoate. beta-Alanine + 2-Oxoglutarate <=> 3-Oxopropanoate + L-Glutamate (R00908, EC 2.6.1.19). Catalysed by 4-aminobutyrate aminotransferase: NJ7G_1940, NJ7G_1943.
  beta-Alanine => D-4'-Phosphopantothenate. ATP + (R)-4-Phosphopantoate + beta-Alanine <=> AMP + Diphosphate + D-4'-Phosphopantothenate (R09379, EC 6.3.2.36). Catalysed by 4-phosphopantoate---beta-alanine ligase: NJ7G_1983.
  L-Aspartate => beta-Alanine. L-Aspartate <=> beta-Alanine + CO2 (R00489, EC 4.1.1.11). Catalysed by tyrosine decarboxylase / aspartate 1-decarboxylase: NJ7G_4186.
  3-Aminopropanal => beta-Alanine. 3-Aminopropanal + NAD+ + H2O <=> beta-Alanine + NADH + H+ (R00904, EC 1.2.1.3). Catalysed by aldehyde dehydrogenase (NAD+): NJ7G_0204, NJ7G_1123, NJ7G_1141, NJ7G_1947.
  4-Aminobutyraldehyde => 4-Aminobutanoate. 4-Aminobutyraldehyde + NAD+ + H2O <=> 4-Aminobutanoate + NADH + H+ (R02549, EC 1.2.1.3). Catalysed by aldehyde dehydrogenase (NAD+): NJ7G_0204, NJ7G_1123, NJ7G_1141, NJ7G_1947.

The pathway described above: beta-Alanine metabolism - Natrinema sp. J7-2
KEGG pathway nat00410
Class: Metabolism > Metabolism of other amino acids
